EMBL GEMs Aquimarina macrocephali JAMB N27: Lipids
Organism: Aquimarina macrocephali JAMB N27
7 reactions and 7 genes.
The model file names no subsystems; reactions are grouped by the subsystem or pathway that their identifiers have in BiGG, VMH, KEGG or MetaCyc, so a group may be only a fragment of its pathway.

1. Acetyl CoA C acyltransferase  decanoyl CoA (ACACT5r_1), EC 2.3.1.16
   Acetyl-CoA + Decanoyl CoA <=> 3-Oxododecanoyl-CoA + Coenzyme A  (cytosol)
   Genes: WP_024771023.1

2. Acetyl CoA C acyltransferase  dodecanoyl CoA (ACACT6r_1)
   Acetyl-CoA + Dodecanoyl CoA n C120CoA <=> 3-Oxotetradecanoyl-CoA + Coenzyme A  (cytosol)
   Genes: WP_024771023.1

3. Acyl CoA dehydrogenase  2 methylbutnoyl CoA (ACOAD20), EC 1.3.99.2
   O2 + 2 2-Methylbutanoyl-CoA => 2 H2O + 2 Trans-2-Methylbut-2-enoyl-CoA  (cytosol)
   Genes: WP_024768894.1 or WP_024771022.1

4. Acyl CoA dehydrogenase  decanoyl CoA (ACOAD4_1), EC 1.1.1, 1.3.99.3
   Nicotinamide adenine dinucleotide + Decanoyl CoA <=> Trans-Dec-2-enoyl-CoA + H+ + Nicotinamide adenine dinucleotide - reduced  (cytosol)
   Genes: WP_024768894.1 or WP_024772014.1

5. Acyl CoA dehydrogenase  dodecanoyl CoA (ACOAD5_1)
   Nicotinamide adenine dinucleotide + Dodecanoyl CoA n C120CoA <=> H+ + Nicotinamide adenine dinucleotide - reduced + Trans Dodec 2 enoyl CoA  (cytosol)
   Genes: WP_024768894.1 or WP_024772014.1

6. 3 hydroxyacyl CoA dehydrogenase (HACOADr)
   Nicotinamide adenine dinucleotide + 3-Hydroxy-2-methylpropanoate => H+ + Nicotinamide adenine dinucleotide - reduced + S Methylmalonate semialdehyde  (cytosol)
   Genes: WP_024771024.1

7. B-ketoacyl synthetase (n-C14:0) (KAS2), EC 2.3.1.41
   Acetyl-CoA + 17 H+ + 6 Malonyl-CoA + 12 Nicotinamide adenine dinucleotide phosphate - reduced => 6 CO2 + 7 Coenzyme A + 5 H2O + 12 Nicotinamide adenine dinucleotide phosphate + Tetradecanoate (n-C14:0)  (cytosol)
   Genes: WP_024768510.1 and WP_024772067.1

Genes: WP_024771023.1, WP_024768894.1, WP_024771022.1, WP_024772014.1, WP_024771024.1, WP_024768510.1, WP_024772067.1